A KEGG organism pathway
Organism: Puccinia striiformis f. sp. tritici (wheat yellow rust fungus) (Eukaryotes > Fungi > Basidiomycetes > Pucciniomycetes)
Genes are placed on KEGG's reference pathway by orthology. The organism may not use every step.

[Reactions]
  L-Cysteate => Taurine. L-Cysteate <=> Taurine + CO2 (R01682, EC 4.1.1.15). Catalysed by glutamate decarboxylase: Pst134EA_024068, Pst134EA_031932.
  L-Glutamate => 2-Oxoglutarate. L-Glutamate + NAD+ + H2O <=> 2-Oxoglutarate + Ammonia + NADH + H+ (R00243, EC 1.4.1.2). Catalysed by glutamate dehydrogenase: Pst134EA_015051.
  Taurine => 5-L-Glutamyl-taurine. (5-L-Glutamyl)-peptide + Taurine <=> Peptide + 5-L-Glutamyl-taurine (R01687, EC 2.3.2.2). Catalysed by gamma-glutamyltranspeptidase / glutathione hydrolase / leukotriene-C4 hydrolase: Pst134EA_004621, Pst134EA_004622, Pst134EA_032537, Pst134EA_032538.
  3-Sulfino-L-alanine => Hypotaurine. 3-Sulfino-L-alanine <=> Hypotaurine + CO2 (R02466, EC 4.1.1.15). Catalysed by glutamate decarboxylase: Pst134EA_024068, Pst134EA_031932.

This pathway is Taurine and hypotaurine metabolism - Puccinia striiformis f. sp. tritici (wheat yellow rust fungus).
KEGG pathway pstr00430
Class: Metabolism > Metabolism of other amino acids
